Path2Models BMID000000140616: Histidine metabolism
Organism: Sulfobacillus acidophilus (strain ATCC 700253 / DSM 10332 / NAL)
17 reactions and 27 genes.
The model assigns no subsystems; reactions are grouped by the KEGG pathway of their KEGG reaction, so a group may be only a fragment of its pathway. Arrows are two-way because the pipeline did not curate directions.

1. 4-imidazolone-5-propanoate amidohydrolase (MNXR55662_i), EC 3.5.2.7
   H(+) + H2O + 4-Imidazolone-5-propanoate <-> H(+) + N-formimidoyl-L-glutamate(1-)  (intracellular)
   Genes: Sulac_0087 or MetaCyc_GHYT_90_MONOMER or MetaCyc_GHYT_3532_MONOMER

2. 5-Formiminotetrahydrofolate:L-glutamate N-formiminotransferase (MNXR32839_i), EC 2.1.2.5, 4.3.1.4
   L-glutamate + 5-formimidoyltetrahydrofolate(2-) <-> N-formimidoyl-L-glutamate(1-) + (6S)-5,6,7,8-tetrahydrofolate  (intracellular)
   Genes: Sulac_2720 or MetaCyc_GHYT_2767_MONOMER

3. N-Formimino-L-glutamate formiminohydrolase (MNXR33152_i), EC 3.5.3.8
   H2O + N-formimidoyl-L-glutamate(1-) <-> formamide + L-glutamate  (intracellular)
   Genes: Sulac_2720 or MetaCyc_GHYT_362_MONOMER

4. 5-Amino-2-oxopentanoate:2-oxoglutarate aminotransferase (MNXR31722_i), EC 2.6.1.9
   3-(imidazol-4-yl)-2-oxopropyl phosphate(2-) + L-glutamate <-> L-histidinol phosphate(1-) + 2-oxoglutarate  (intracellular)
   Genes: Sulac_2729 or MetaCyc_GHYT_2776_MONOMER

5. R00270 (MNXR14553_i)
   H(+) + H2O + 4-oxoglutaramate <-> H(+) + NH4(+) + 2-oxoglutarate  (intracellular)

6. L-histidine ammonia-lyase (urocanate-forming) (MNXR2963_i), EC 4.3.1.3
   NH4(+) + trans-urocanate <-> L-histidine zwitterion  (intracellular)
   Genes: Sulac_0086 or MetaCyc_GHYT_89_MONOMER

7. L-histidinal:NAD+ oxidoreductase (MNXR59227_i), EC 1.1.1.23
   H2O + L-histidinal + NAD(+) <-> 2 H(+) + NADH(2-) + L-histidine zwitterion  (intracellular)
   Genes: Sulac_2734 or MetaCyc_GHYT_2781_MONOMER

8. L-Histidinol:NAD+ oxidoreductase (MNXR58251_i), EC 1.1.1.23
   H(+) + NADH(2-) + L-histidinal <-> L-histidinol(1+) + NAD(+)  (intracellular)
   Genes: Sulac_2734 or MetaCyc_GHYT_2781_MONOMER

9. L-Histidinol-phosphate phosphohydrolase (MNXR2969_i), EC 3.1.3.15
   L-histidinol(1+) + phosphate <-> L-histidinol phosphate(1-) + H2O  (intracellular)
   Genes: MetaCyc_GHYT_2782_MONOMER

10. R04558 (MNXR31741_i), EC 2.4.2.-, 4.1.3.-
   H(+) + D-erythro-1-(imidazol-4-yl)glycerol 3-phosphate(2-) + 5-amino-1-(5-phospho-D-ribosyl)imidazole-4-carboxamide(2-) + L-glutamate <-> 5-[(5-phospho-1-deoxy-D-ribulos-1-ylimino)methylamino]-1-(5-phospho-D-ribosyl)imidazole-4-carboxamide + L-glutamine zwitterion  (intracellular)
   Genes: Sulac_2738 or Sulac_2736 or MetaCyc_GHYT_2783_MONOMER

11. N-(5'-Phospho-D-ribosylformimino)-5-amino-1- (5''-phospho-D-ribosyl)-4-imidazolecarboxamide ketol-isomerase (MNXR4439_i), EC 5.3.1.16
   1-(5-phospho-D-ribosyl)-5-[(5-phospho-D-ribosylamino)methylideneamino]imidazole-4-carboxamide(4-) <-> 5-[(5-phospho-1-deoxy-D-ribulos-1-ylimino)methylamino]-1-(5-phospho-D-ribosyl)imidazole-4-carboxamide  (intracellular)
   Genes: Sulac_2737 or MetaCyc_GHYT_2519_MONOMER or MetaCyc_GHYT_2784_MONOMER or MetaCyc_GHYT_2785_MONOMER

12. 4,5-Dihydro-4-oxo-5-imidazolepropanoate hydro-lyase (MNXR56038_i), EC 4.2.1.49
   H(+) + 4-Imidazolone-5-propanoate <-> H(+) + H2O + trans-urocanate  (intracellular)
   Genes: Sulac_0081 or MetaCyc_GHYT_84_MONOMER

13. 1-(5-phospho-D-ribosyl)-ATP:diphosphate phospho-alpha-D-ribosyl-transferase (MNXR55088_i), EC 2.4.2.17
   ATP + 5-phosphoribosyl diphosphate <-> diphosphate(3-) + 1-(5-phospho-D-ribosyl)-ATP  (intracellular)
   Genes: Sulac_2733 or MetaCyc_GHYT_2780_MONOMER

14. Phosphoribosyl-ATP pyrophosphohydrolase (MNXR4426_i), EC 3.6.1.31
   H(+) + diphosphate(3-) + 1-(5-phosphoribosyl)-5'-AMP <-> 1-(5-phospho-D-ribosyl)-ATP + H2O  (intracellular)
   Genes: Sulac_2739 or MetaCyc_GHYT_2786_MONOMER

15. D-erythro-1-(Imidazol-4-yl)glycerol 3-phosphate hydro-lyase (MNXR3090_i), EC 4.2.1.19
   3-(imidazol-4-yl)-2-oxopropyl phosphate(2-) + H2O <-> D-erythro-1-(imidazol-4-yl)glycerol 3-phosphate(2-)  (intracellular)
   Genes: Sulac_2735 or MetaCyc_GHYT_2782_MONOMER

16. 1-(5-phospho-D-ribosyl)-AMP 1,6-hydrolase (MNXR4424_i), EC 3.5.4.19
   1-(5-phospho-D-ribosyl)-5-[(5-phospho-D-ribosylamino)methylideneamino]imidazole-4-carboxamide(4-) <-> 1-(5-phosphoribosyl)-5'-AMP + H2O  (intracellular)
   Genes: Sulac_2739 or MetaCyc_GHYT_2786_MONOMER

17. R04282 (MNXR59621_i)
   H(+) + H2O + 4-Imidazolone-5-propanoate <-> H(+) + formyl-isoglutamine  (intracellular)

Genes: Sulac_2720, MetaCyc_GHYT_2767_MONOMER, Sulac_0087, MetaCyc_GHYT_90_MONOMER, MetaCyc_GHYT_3532_MONOMER, Sulac_0081, MetaCyc_GHYT_84_MONOMER, Sulac_0086, MetaCyc_GHYT_89_MONOMER, Sulac_2733, MetaCyc_GHYT_2780_MONOMER, Sulac_2734, MetaCyc_GHYT_2781_MONOMER, Sulac_2729, MetaCyc_GHYT_2776_MONOMER, Sulac_2735, MetaCyc_GHYT_2782_MONOMER, Sulac_2737, MetaCyc_GHYT_2519_MONOMER, MetaCyc_GHYT_2784_MONOMER, MetaCyc_GHYT_2785_MONOMER, Sulac_2739, MetaCyc_GHYT_2786_MONOMER, Sulac_2738, Sulac_2736, MetaCyc_GHYT_2783_MONOMER, MetaCyc_GHYT_362_MONOMER